One subsystem of phaeogem Pleurocladia lacustris, a genome-scale metabolic model of Pleurocladia lacustris: 21 reactions and 97 genes.

1. ALANINE--TRNA-LIGASE-RXN
   a tRNAAla + L-alanine + ATP -> an L-alanyl-[tRNAAla] + diphosphate + AMP  (cytosol)
   Genes: (P_lacustris_contig587_12354_1) or (P_lacustris_contig152_3481_1) or (P_lacustris_contig1562_3705_1) or (P_lacustris_contig195_5477_1)

2. ARGININE--TRNA-LIGASE-RXN
   a tRNAArg + L-arginine + ATP -> an L-arginyl-[tRNAArg] + diphosphate + AMP  (cytosol)
   Genes: (P_lacustris_contig92_15640_1) or (P_lacustris_contig1681_4320_1) or (P_lacustris_contig111_911_1) or (P_lacustris_contig112_978_1)

3. ASPARAGINE--TRNA-LIGASE-RXN
   tRNAAsn + L-asparagine + ATP -> an L-asparaginyl-[tRNAAsn] + diphosphate + AMP  (cytosol)
   Genes: (P_lacustris_contig370_9589_1) or (P_lacustris_contig1671_4266_1)

4. ASPARTATE--TRNA-LIGASE-RXN
   tRNAasp + L-aspartate + ATP -> an L-aspartyl-[tRNAasp] + diphosphate + AMP  (cytosol)
   Genes: (P_lacustris_contig180_4883_1) or (P_lacustris_contig2360_7078_1) or (P_lacustris_contig327_8960_1) or (P_lacustris_contig693_13523_1) or (P_lacustris_contig23_6849_1)

5. CYSTEINE--TRNA-LIGASE-RXN
   a tRNACys + L-cysteine + ATP -> an L-cysteinyl-[tRNACys] + diphosphate + AMP  (cytosol)
   Genes: (P_lacustris_contig1834_4998_1) or (P_lacustris_contig1888_5191_1) or (P_lacustris_contig4_10005_1) or (P_lacustris_contig2252_6700_1) or (P_lacustris_contig1399_2765_1) or (P_lacustris_contig193_5396_1) or (P_lacustris_contig100_103_1) or (P_lacustris_contig54_11824_1) or (P_lacustris_contig155_3644_1)

6. Glutamate--tRNA ligase
   a tRNAglu + L-glutamate + ATP -> an L-glutamyl-[tRNAGlu] + diphosphate + AMP  (cytosol)
   Genes: (P_lacustris_contig54_11824_1) or (P_lacustris_contig653_13127_1) or (P_lacustris_contig1171_1314_1) or (P_lacustris_contig576_12216_1) or (P_lacustris_contig80_14598_1) or (P_lacustris_contig6_12490_1) or (P_lacustris_contig753_14152_1) or (P_lacustris_contig287_8311_1)

7. glutamine-tRNA ligase
   a tRNAGln + L-glutamine + ATP -> an L-glutaminyl-[tRNAGln] + diphosphate + AMP  (cytosol)
   Genes: (P_lacustris_contig937_15778_1) or (P_lacustris_contig54_11824_1) or (P_lacustris_contig653_13127_1) or (P_lacustris_contig576_12216_1) or (P_lacustris_contig347_9226_1) or (P_lacustris_contig429_10399_1) or (P_lacustris_contig178_4769_1) or (P_lacustris_contig349_9245_1) or (P_lacustris_contig2240_6658_1) or (P_lacustris_contig2240_6658_1 and P_lacustris_contig349_9245_1 and P_lacustris_contig937_15778_1 and P_lacustris_contig429_10399_1) or (P_lacustris_contig1399_2765_1)

8. GLYCINE--TRNA-LIGASE-RXN
   a tRNAGly + glycine + ATP -> a glycyl-[tRNAGly] + diphosphate + AMP  (cytosol)
   Genes: (P_lacustris_contig485_11135_1) or (P_lacustris_contig975_16062_1) or (P_lacustris_contig975_16066_1) or (P_lacustris_contig1159_1217_1)

9. HISTIDINE--TRNA-LIGASE-RXN
   a tRNAHis + L-histidine + ATP -> an L-histidyl-[tRNAHis] + diphosphate + AMP  (cytosol)
   Genes: (P_lacustris_contig1090_749_1) or (P_lacustris_contig1178_1342_1)

10. ISOLEUCINE--TRNA-LIGASE-RXN
   a tRNAIle + L-isoleucine + ATP -> an L-isoleucyl-[tRNAIle] + diphosphate + AMP  (cytosol)
   Genes: (P_lacustris_contig472_10984_1) or (P_lacustris_contig347_9225_1) or (P_lacustris_contig31_8688_1) or (P_lacustris_contig1685_4334_1 and P_lacustris_contig1685_4333_1) or (P_lacustris_contig257_7726_1) or (P_lacustris_contig1685_4333_1) or (P_lacustris_contig1685_4334_1) or (P_lacustris_contig2039_5915_1)

11. L-leucine:tRNALeu ligase (AMP-forming)
   a tRNALeu + L-leucine + ATP -> an L-leucyl-[tRNALeu] + diphosphate + AMP  (cytosol)
   Genes: (P_lacustris_contig1012_219_1) or (P_lacustris_contig347_9226_1)

12. L-lysine-transfer RNA ligase
   L-lysine + a tRNALys + ATP -> an L-lysyl-[tRNALys] + diphosphate + AMP  (cytosol)
   Genes: (P_lacustris_contig1281_2037_1) or (P_lacustris_contig1433_3012_1) or (P_lacustris_contig950_15894_1) or (P_lacustris_contig1888_5191_1) or (P_lacustris_contig193_5396_1)

13. L-methionine:tRNAMet ligase (AMP-forming)
   elongator tRNAMet + ATP + L-methionine -> an L-methionyl-[elongator tRNAMet] + diphosphate + AMP  (cytosol)
   Genes: (P_lacustris_contig186_5111_1) or (P_lacustris_contig1224_1673_1) or (P_lacustris_contig105_470_1) or (P_lacustris_contig176_4683_1) or (P_lacustris_contig6_12499_1) or (P_lacustris_contig196_5533_1) or (P_lacustris_contig748_14088_1) or (P_lacustris_contig867_15150_1) or (P_lacustris_contig747_14086_1)

14. L-phenylalanine:tRNAPhe ligase (AMP-forming)
   a tRNAPhe + L-phenylalanine + ATP -> an L-phenylalanyl-[tRNAPhe] + diphosphate + AMP  (cytosol)
   Genes: (P_lacustris_contig129_2072_1) or (P_lacustris_contig1335_2371_1) or (P_lacustris_contig20_5742_1) or (P_lacustris_contig727_13888_1) or (P_lacustris_contig129_2072_1 and P_lacustris_contig976_16072_1) or (P_lacustris_contig252_7584_1) or (P_lacustris_contig976_16072_1)

15. L-proline:tRNAPro ligase (AMP-forming)
   a tRNAPro + L-proline + ATP -> an L-prolyl-[tRNAPro] + diphosphate + AMP  (cytosol)
   Genes: (P_lacustris_contig6_12490_1) or (P_lacustris_contig77_14292_1) or (P_lacustris_contig1003_139_1) or (P_lacustris_contig1171_1314_1) or (P_lacustris_contig576_12216_1) or (P_lacustris_contig80_14598_1) or (P_lacustris_contig753_14152_1) or (P_lacustris_contig287_8311_1)

16. RXN-16165
   initiator tRNAMet + L-methionine + ATP -> an L-methionyl-[initiator tRNAMet] + diphosphate + AMP  (cytosol)
   Genes: (P_lacustris_contig105_470_1) or (P_lacustris_contig1224_1673_1) or (P_lacustris_contig176_4683_1) or (P_lacustris_contig186_5111_1) or (P_lacustris_contig196_5533_1) or (P_lacustris_contig747_14086_1) or (P_lacustris_contig867_15150_1) or (P_lacustris_contig6_12499_1) or (P_lacustris_contig748_14088_1)

17. L-serine:tRNASer ligase (AMP-forming)
   a tRNAser + L-serine + ATP -> an L-seryl-[tRNAser] + diphosphate + AMP  (cytosol)
   Genes: (P_lacustris_contig1278_2006_1) or (P_lacustris_contig1834_4998_1) or (P_lacustris_contig193_5396_1) or (P_lacustris_contig576_12216_1) or (P_lacustris_contig370_9585_1) or (P_lacustris_contig1888_5191_1) or (P_lacustris_contig1810_4925_1)

18. L-threonine:tRNAThr ligase (AMP-forming)
   a tRNAThr + L-threonine + ATP -> an L-threonyl-[tRNAThr] + diphosphate + AMP  (cytosol)
   Genes: (P_lacustris_contig25_7510_1) or (P_lacustris_contig193_5396_1) or (P_lacustris_contig471_10967_1) or (P_lacustris_contig53_11696_1) or (P_lacustris_contig47_10929_1) or (P_lacustris_contig518_11562_1) or (P_lacustris_contig471_10966_1) or (P_lacustris_contig1834_4998_1) or (P_lacustris_contig782_14420_1) or (P_lacustris_contig471_10967_1 and P_lacustris_contig471_10966_1) or (P_lacustris_contig1888_5191_1)

19. L-tryptophan-tRNATrp ligase (AMP-forming)
   L-tryptophan + a tRNATrp + ATP -> AMP + diphosphate + an L-tryptophanyl-[tRNATrp]  (cytosol)
   Genes: (P_lacustris_contig1125_1016_1) or (P_lacustris_contig1581_3787_1) or (P_lacustris_contig423_10320_1)

20. L-tyrosine:tRNATyr ligase (AMP-forming)
   a tRNATyr + L-tyrosine + ATP -> an L-tyrosyl-[tRNATyr] + diphosphate + AMP  (cytosol)
   Genes: (P_lacustris_contig1834_4998_1) or (P_lacustris_contig193_5396_1) or (P_lacustris_contig196_5533_1) or (P_lacustris_contig747_14086_1) or (P_lacustris_contig6_12499_1) or (P_lacustris_contig1219_1641_1) or (P_lacustris_contig246_7391_1) or (P_lacustris_contig1888_5191_1) or (P_lacustris_contig196_5533_1 and P_lacustris_contig747_14086_1) or (P_lacustris_contig949_15862_1) or (P_lacustris_contig748_14088_1) or (P_lacustris_contig878_15254_1 and P_lacustris_contig116_1234_1)

21. L-valine:tRNAVal ligase (AMP-forming)
   a tRNAVal + L-valine + ATP -> an L-valyl-[tRNAVal] + diphosphate + AMP  (cytosol)
   Genes: (P_lacustris_contig559_12019_1) or (P_lacustris_contig1834_4998_1) or (P_lacustris_contig587_12354_1) or (P_lacustris_contig686_13458_1) or (P_lacustris_contig450_10689_1) or (P_lacustris_contig1009_169_1) or (P_lacustris_contig193_5396_1) or (P_lacustris_contig347_9226_1) or (P_lacustris_contig1888_5191_1) or (P_lacustris_contig1009_171_1) or (P_lacustris_contig555_11986_1) or (P_lacustris_contig1667_4237_1) or (P_lacustris_contig1009_171_1 and P_lacustris_contig1009_169_1) or (P_lacustris_contig949_15862_1) or (P_lacustris_contig625_12783_1)

Subsystem: tRNA charging